Carbohydrate-active enzymes of one genome, by CAZy family (locus or protein name [GenBank protein]).
Glycoside Hydrolases (GH) in 26 proteins; GlycosylTransferases (GT) in 32 proteins; Carbohydrate Esterases (CE) in 2 proteins; Carbohydrate-Binding Modules (CBM) in 5 proteins

GH2 (3): NF668_06910 [WKD54038.1]; NF668_00175 [WKD54812.1]; NF668_04170 [WKD55524.1]
GH3 (1): NF668_00060 [WKD54793.1]
GH13 (2): NF668_09345 [WKD54493.1]; NF668_04175 [WKD55525.1]
GH20 (1): NF668_00205 [WKD54818.1]
GH23 (1): NF668_03625 [WKD55436.1]
GH23+CBM50 (1): NF668_01005 [WKD54956.1]
GH24 (2): NF668_06170 [WKD53906.1]; NF668_08145 [WKD54269.1]
GH27 (1): NF668_10570 [WKD54728.1]
GH29 (2): NF668_08920 [WKD54414.1]; NF668_09545 [WKD54533.1]
GH33 (1): NF668_08565 [WKD54349.1]
GH57 (1): NF668_01935 [WKD55135.1]
GH73+CBM50+CBM50 (1): NF668_10530 [WKD54720.1]
GH92 (4): NF668_04505 [WKD55586.1]; NF668_01760 [WKD55102.1]; NF668_04200 [WKD55530.1]; NF668_01765 [WKD55103.1]
GH108 (1): NF668_08830 [WKD54397.1]
GH109 (1): NF668_06915 [WKD54039.1]
GH133 (1): NF668_01945 [WKD55136.1]
GH171 (1): NF668_01460 [WKD55042.1]
GT2 (11): NF668_06515 [WKD53966.1]; NF668_08750 [WKD55805.1]; NF668_01590 [WKD55068.1]; NF668_04935 [WKD55779.1]; NF668_04265 [WKD55542.1]; NF668_08825 [WKD54396.1]; NF668_09535 [WKD54531.1]; NF668_00900 [WKD54936.1]; NF668_09090 [WKD54448.1]; NF668_08635 [WKD54363.1]; NF668_10905 [WKD54776.1]
GT3 (1): NF668_05130 [WKD55702.1]
GT4 (8): NF668_03060 [WKD55339.1]; NF668_03065 [WKD55340.1]; NF668_04940 (fragment) [WKD55666.1]; NF668_00865 [WKD54929.1]; NF668_01940 [WKD55761.1]; NF668_04965 [WKD55671.1]; NF668_00950 [WKD54946.1]; NF668_00875 [WKD54931.1]
GT5 (1): NF668_09160 (fragment) [WKD54458.1]
GT9 (1): NF668_04990 [WKD55676.1]
GT19 (1): NF668_00380 (LpxB) [WKD54849.1]
GT26 (1): NF668_00905 [WKD54937.1]
GT28 (1): NF668_07275 (MurG) [WKD54107.1]
GT30 (1): NF668_02500 [WKD55234.1]
GT35 (1): NF668_06755 (GlgP) [WKD54009.1]
GT51 (1): NF668_06305 [WKD53928.1]
GT119 (2): NF668_07280 [WKD54108.1]; NF668_02825 (RodA) [WKD55293.1]
GT122 (1): NF668_04945 [WKD55667.1]
GTnc (1): NF668_04125 [WKD55516.1]
CE4 (1): NF668_00455 [WKD54863.1]
CE11 (1): NF668_10505 [WKD54715.1]
CBM20+CBM20+GH77 (1): NF668_06430 [WKD53950.1]
CBM50 (1): NF668_00235 [WKD54824.1]
CBM50+CBM50 (1): NF668_00430 [WKD54858.1]

This is Porphyromonas gingivalis grey.